Oxidative phosphorylation in Streptomyces cyaneogriseus subsp. noncyanogenus

Class: Energy metabolism. Proteins placed by automatic annotation (unreviewed entries).

Member: cytochrome-c oxidase (EC 7.1.1.9). Genes: TU94_01525 (A0A0C5FRV9), TU94_09365 (A0A0C5GBV9)
  4 Fe(II)-[cytochrome c] + O2 + 8 H(+)(in) = 4 Fe(III)-[cytochrome c] + 2 H2O + 4 H(+)(out) [RHEA:11436]
